Organism: Theobroma cacao
Source: CocoaCyc enzyme list, placed on PMN pathways by enzyme name (computationally predicted pathway/genome database)

Steps:
1. L-cysteine + hydrogen cyanide => hydrogen sulfide + 3-cyano-L-alanine + H+ (EC 4.4.1.9)
   enzyme: beta-cyanoalanine synthase, encoded by Thecc.01G357400
2. H+ + 2 H2O + 3-cyano-L-alanine => ammonium + L-aspartate (EC 3.5.5.4)
   enzyme: beta-cyano-L-alanine nitrilase, encoded by Thecc.05G099000, Thecc.09G277600
3. H+ + H2O + 3-cyano-L-alanine <=> L-asparagine (EC 4.2.1.65)
   enzyme: beta-cyano-L-alanine hydratase, encoded by Thecc.05G099000, Thecc.09G277600
   follows step 1

Genes (3): Thecc.01G357400, Thecc.05G099000, Thecc.09G277600

This is the pathway cyanide detoxification I

Identifier: ASPSYNII-PWY
Synonyms: asparagine biosynthesis II; β-cyanoalanine biosynthesis; cyanide detoxification
Pathway class: Degradation/Utilization/Assimilation - Other; L-asparagine Biosynthesis; Cyanide Detoxification
Linked pathways: hydrogen cyanide -> cyanide degradation
Evidence in the reference record: computational, curator inference
References: PMID 16786295, 11060302, 10889265

Summary (from the reference record of this pathway):
Since the early 1960s, studies have shown that C-14 labelled hydrocyanic acid can be incorporated to asparagine in the seedlings of an array of plants, including sorghum, barley, pea, flax, and soybean [PMID 4798760]. Enzymes that catalyze the two sequential reactions, β-cyanoalanine synthase and β-cyanoalanine hydrolase have been isolated and their enzyme activities have been confirmed in Arabidopsis and other higher plants[PMID 4627358, 11060302, 1055433, 10845460, 10889265]. However the significance of this pathway in asparagine biosynthesis is still not clear. It is argued that it may only serve a role in cyanide detoxification[PMID 4627358, 11060302]. Cyanide is toxic to all living cells. It is a by-product of ethylene biosynthesis in plants (see ethylene biosynthesis I (plants)) and is detoxified to β-cyanoalanine, a non-protein amino acid. β-cyanoalanine is wide-spread in higher plants and is neurotoxic to many animals. It can serve as a plant defense molecule against predators. In many plants, β-cyanoalanine can be further metabolized to asparagine and aspartate[PMID 11060302]. In addition to be a byproduct of ethylene biosynthesis, cyanide is also released from cyanogenic plants, as a defense mechanism (see linamarin degradation).
